Phospholipid metabolism in Thalictrum thalictroides

Class: Lipid metabolism. Proteins placed by automatic annotation (unreviewed entries).

Other members. Genes: FRX31_016129 (A0A7J6WDL3)
